EMBL GEMs Corynebacterium humireducens NBRC 106098 DSM 45392: Sulfur metabolism
Organism: Corynebacterium humireducens NBRC 106098 DSM 45392
5 reactions and 3 genes.
The model file names no subsystems; reactions are grouped by the subsystem or pathway that their identifiers have in BiGG, VMH, KEGG or MetaCyc, so a group may be only a fragment of its pathway.

reaction | equation | compartment | EC | gene rule | PMID
FDMOtau: FMNH2 dependent monooxygenase | Reduced FMN + O2 + Taurine -> Aminoacetaldehyde + FMN + H+ + H2O + Sulfite | cytosol | - | - | -
ALDD31: Aminoacetaldehyde oxidation | Aminoacetaldehyde + H2O + NAD+ -> Glycine + 2 H+ + NADH | cytosol | - | WP_040086881.1 | -
MSHAMID | H2O + Bimane conjugated mycothiol (mtb) -> 1D-myo-inositol 2-deoxy-D-glucopyranoside + Acetyl-cystine-bimane | cytosol | - | WP_040085416.1 | -
MSHS: Mycothiol synthase | Acetyl-CoA + Cys-1D-myo-inositol 2-deoxy-D-glucopyranoside -> CoA + Mycothiol (reduced) | cytosol | - | WP_040086692.1 | -
PAPSSH | H2O + 3'-Phosphoadenylyl sulfate -> 2 H+ + Adenosine 3',5'-bisphosphate + Sulfate | cytosol | 3.6.2.2 | - | -

Genes: WP_040086881.1, WP_040085416.1, WP_040086692.1